# Cellular respiration > tricarboxylic acid cycle > succinate dehydrogenase complex > components > flavoprotein component SDH1

Organism: Glycine max
Source: MapMan bin assignment (MapMan store resource 533)

Genes assigned to this bin (3):
- LOC100818379 (succinate dehydrogenase [ubiquinone] flavoprotein subunit 1, mitochondrial)
- LOC100803020 (succinate dehydrogenase [ubiquinone] flavoprotein subunit 1, mitochondrial)
- LOC100802169 (succinate dehydrogenase [ubiquinone] flavoprotein subunit 1, mitochondrial)

Identifier: 2.3.6.1.1
Parent bin: Cellular respiration > tricarboxylic acid cycle > succinate dehydrogenase complex > components
